Isopentenyl diphosphate biosynthesis via mevalonate pathway in Methanolobus halotolerans

Class: Isoprenoid biosynthesis. Proteins placed by automatic annotation (unreviewed entries).

Sub-pathway: isopentenyl diphosphate from (R)-mevalonate
Step 1 of 3: mevalonate kinase (EC 2.7.1.36). Genes: mvk (CUN85_00800, A0A4E0Q0A2)
  (R)-mevalonate + ATP = (R)-5-phosphomevalonate + ADP + H(+) [RHEA:17065]
